MapMan bin: Cell cycle organisation > organelle division > plastid division > thylakoid integrity regulatory factor (FZL)
Species: Spirodela polyrhiza
Database: MapMan bin assignment (PLAZA 5.0)
Identifier: 13.6.1.7
Parent bin: Cell cycle organisation > organelle division > plastid division

Genes assigned to this bin (1):
- Spipo6G0009400
